Organism: Homo sapiens
Evidence: text mining, prediction, high-throughput screens or automatic expansion of pathway diagrams; not curated as such by hand

Text-mined or predicted regulation:
- Transcription factors without a cited paper, each regulates transcription of [this gene product]: CEBPA, E2F4, ETS1, FOS, FOXA1, GATA3, HNF4A, TP53 [PAZAR, DoRothEA confidence D]; CTCF [ENCODE-distal, ENCODE-proximal, PAZAR, DoRothEA confidence D]; E2F1, E2F2 [RegNetwork, TRED, DoRothEA confidence D]; EP300, GATA2, JUN, MAX, YY1 [ENCODE-distal]; RAD21, STAT3 [ENCODE-proximal]

Target: C1S
Identifier: P09871
Protein name: Complement C1s subcomponent